Pantothenate/CoA biosynthesis in Aurantimicrobium minutum KNC

Genome GCF_002355535.1 (Actinomycetota); 7 of 13 orthologous groups present.

- PanB, Ketopantoate hydroxymethyltransferase (COG0413; EC 2.1.2.11): AUMI_RS02400 (WP_096380898.1, 279 aa)
  (6R)-5,10-methylene-5,6,7,8-tetrahydrofolate + 3-methyl-2-oxobutanoate + H2O = 2-dehydropantoate + (6S)-5,6,7,8-tetrahydrofolate
- GadA, Aspartate 1-decarboxylase (COG0076; EC 4.1.1.11): AUMI_RS00080 (WP_096383327.1, 460 aa), AUMI_RS05770 (WP_096382348.1, 474 aa)
  L-aspartate + H(+) = beta-alanine + CO2
- PanC, Pantothenate synthetase (pantoate--beta-alanine ligase, AMP-forming) (COG0414; EC 6.3.2.1): AUMI_RS06465 (WP_096382652.1, 289 aa)
  (R)-pantoate + beta-alanine + ATP = (R)-pantothenate + AMP + diphosphate + H(+)
- CoaA, Pantothenate kinase (COG1072; EC 2.7.1.33): AUMI_RS06085 (WP_096382488.1, 316 aa)
  (R)-pantothenate + ATP = (R)-4'-phosphopantothenate + ADP + H(+)
- CoaBC, Phosphopantothenoylcysteine synthetase (COG0452; EC 4.1.1.36;EC 6.3.2.5): AUMI_RS02790 (WP_096381070.1, 406 aa)
  N-[(R)-4-phosphopantothenoyl]-L-cysteine + H(+) = (R)-4'-phosphopantetheine + CO2; (R)-4'-phosphopantothenate + L-cysteine + CTP = N-[(R)-4-phosphopantothenoyl]-L-cysteine + CMP + diphosphate + H(+)
- CoaD, Phosphopantetheine adenylyltransferase (COG0669; EC 2.7.7.3): AUMI_RS01690 (WP_096380606.1, 160 aa)
  (R)-4'-phosphopantetheine + ATP + H(+) = 3'-dephospho-CoA + diphosphate
- CoaE, Dephospho-CoA kinase (COG0237; EC 2.7.1.24): AUMI_RS02915 (WP_096381130.1, 197 aa)
  3'-dephospho-CoA + ATP = ADP + CoA + H(+)
Not found in this genome: PanE (COG1893), PanD (COG0853), aPPS (COG1701), PanK (COG5146), PoK (COG1829), CAB4 (COG1019)
